Biotin biosynthesis in Thraustotheca clavata

Class: Cofactor biosynthesis. Proteins placed by automatic annotation (unreviewed entries).

Other members. Genes: THRCLA_07884 (A0A1V9ZBU6), THRCLA_06412 (A0A1V9ZNZ8)
